Organism: Tripterygium wilfordii
Source: MapMan bin assignment (PLAZA 5.0)

Genes assigned to this bin (1):
- TWI39G1280

MapMan bin: Protein homeostasis > proteolysis > serine-type peptidase activities > S8-class protease (subtilisin) families > protease (SBT6.2)
Identifier: 19.4.2.1.7
Parent bin: Protein homeostasis > proteolysis > serine-type peptidase activities > S8-class protease (subtilisin) families
